Lipoprotein biosynthesis (diacylglyceryl transfer) in Loigolactobacillus rennini DSM 20253

Class: Protein modification. Proteins placed by automatic annotation (unreviewed entries).

Member: phosphatidylglycerol--prolipoprotein diacylglyceryl transferase (EC 2.5.1.145). Genes: lgt (FC24_GL000811, A0A0R2DE02)
  L-cysteinyl-[prolipoprotein] + a 1,2-diacyl-sn-glycero-3-phospho-(1'-sn-glycerol) = an S-1,2-diacyl-sn-glyceryl-L-cysteinyl-[prolipoprotein] + sn-glycerol 1-phosphate + H(+) [RHEA:56712]
